# Chromatin organisation > post-translational histone modification > histone acetylation > NuA4 histone acetyltransferase complex > module shared with NuA4/SWR1 complexes > component ARP4

Organism: Oryza sativa Japonica Group
Source: MapMan bin assignment (MapMan store resource 541)

Genes assigned to this bin (1):
- LOC4344621 (actin-related protein 4-like)

Identifier: 12.3.2.1.5.1
Parent bin: Chromatin organisation > post-translational histone modification > histone acetylation > NuA4 histone acetyltransferase complex > module shared with NuA4/SWR1 complexes
